MapMan bin: RNA processing > RNA modification > thiolation > CTU1-URM1 pathway > CTU1-CTU2 tRNA thiouridylase complex > component CTU1
Species: Olea europaea
Database: MapMan bin assignment (PLAZA 5.0)
Identifier: 16.5.5.1.4.1
Parent bin: RNA processing > RNA modification > thiolation > CTU1-URM1 pathway > CTU1-CTU2 tRNA thiouridylase complex

Genes assigned to this bin (1):
- Oeu046334.1
